Glutamine biosynthesis in Methylovulum psychrotolerans HV10 M2

Genome GCF_002209385.1 (Gammaproteobacteria); 5 of 6 orthologous groups present.

- GlnA, Glutamine synthetase (COG0174; EC 6.3.1.2): CEK71_RS10615 (WP_088619357.1, 469 aa)
  L-glutamate + NH4(+) + ATP = L-glutamine + ADP + phosphate + H(+)
- GltB1, Glutamate synthase domain 1 (COG0067; EC 1.4.1.13): CEK71_RS16525 (WP_088620408.1, 1829 aa)
  2 L-glutamate + NADP(+) = L-glutamine + 2-oxoglutarate + NADPH + H(+)
- GltB2, Glutamate synthase domain 2 (COG0069; EC 1.4.1.13): CEK71_RS16525 (WP_088620408.1, 1829 aa)
  2 L-glutamate + NADP(+) = L-glutamine + 2-oxoglutarate + NADPH + H(+)
- GltB3, Glutamate synthase domain 3 (COG0070; EC 1.4.1.13): CEK71_RS16525 (WP_088620408.1, 1829 aa)
  2 L-glutamate + NADP(+) = L-glutamine + 2-oxoglutarate + NADPH + H(+)
- GltD, NADPH-dependent glutamate synthase small chain (COG0493; EC 1.4.1.13): CEK71_RS12895 (WP_088619768.1, 1231 aa)
  2 L-glutamate + NADP(+) = L-glutamine + 2-oxoglutarate + NADPH + H(+)
Not found in this genome: GdhA (COG0334)
